Regulon: Bradi1g46690 targets
Species: Brachypodium distachyon
Database: PlantRegMap
Method: promoter motif matches that lie in conserved elements or pass the FunTFBS conservation filter

Targets with a functional binding site (FunTFBS) (373):
Bradi4g37960, Bradi2g09177, Bradi1g54955, Bradi4g45531, Bradi2g14330, Bradi4g36570, Bradi1g49230, Bradi1g18470, Bradi2g07437, Bradi1g11530, Bradi5g13435, Bradi2g16030, Bradi2g61970, Bradi2g06980, Bradi2g36840, Bradi2g51460, Bradi4g05976, Bradi2g51450, Bradi1g48800, Bradi1g18607, Bradi4g28107, Bradi2g21780, Bradi1g50470, Bradi4g26905, Bradi3g24710,
Bradi3g42260, Bradi4g43980, Bradi4g33286, Bradi1g03900, Bradi1g71390, Bradi1g24315, Bradi1g19510, Bradi1g02697, Bradi2g37420, Bradi1g55216, Bradi1g49220, Bradi3g46830, Bradi2g34102, Bradi4g36962, Bradi1g69810, Bradi1g09415, Bradi1g66340, Bradi1g31440, Bradi4g39927, Bradi1g21030, Bradi4g30160, Bradi1g21850, Bradi3g29483, Bradi4g44330, Bradi4g42011,
Bradi3g55130, Bradi3g01770, Bradi1g70120, Bradi1g28770, Bradi4g03260, Bradi4g23423, Bradi2g07840, Bradi5g14060, Bradi3g49427, Bradi1g70050, Bradi1g32100, Bradi3g34370, Bradi2g18860, Bradi4g03114, Bradi4g07538, Bradi2g01258, Bradi1g59130, Bradi2g43720, Bradi3g30075, Bradi3g55805, Bradi1g78480, Bradi1g00491, Bradi1g54586, Bradi1g77980, Bradi3g19960,
Bradi3g06280, Bradi1g18476, Bradi1g18710, Bradi3g02240, Bradi5g20040, Bradi3g06310, Bradi3g30080, Bradi1g01330, Bradi2g35401, Bradi3g40131, Bradi4g04040, Bradi4g06650, Bradi5g09323, Bradi1g31430, Bradi3g38277, Bradi4g00780, Bradi1g45695, Bradi3g10887, Bradi5g14070, Bradi5g03244, Bradi1g63390, Bradi1g02505, Bradi2g00783, Bradi3g20597, Bradi1g17920,
Bradi1g29435, Bradi1g07850, Bradi4g37950, Bradi1g09327, Bradi2g02930, Bradi2g48500, Bradi3g02700, Bradi4g24630, Bradi4g23696, Bradi2g58420, Bradi3g17539, Bradi3g34835, Bradi5g20900, Bradi3g42600, Bradi3g00980, Bradi2g46840, Bradi1g13520, Bradi3g05640, Bradi4g33903, Bradi1g20140, Bradi2g23507, Bradi2g57096, Bradi1g05247, Bradi4g28850, Bradi1g19710,
Bradi3g44280, Bradi1g47743, Bradi1g29800, Bradi2g53430, Bradi2g12937, Bradi2g00627, Bradi2g52180, Bradi4g11833, Bradi3g60850, Bradi4g44826, Bradi1g31112, Bradi2g58490, Bradi3g00374, Bradi4g43620, Bradi2g46937, Bradi2g38726, Bradi2g05320, Bradi4g02690, Bradi4g25780, Bradi2g27840, Bradi1g48120, Bradi4g23963, Bradi4g11116, Bradi4g28425, Bradi1g03925,
Bradi4g42126, Bradi2g57160, Bradi3g15097, Bradi5g13490, Bradi3g22400, Bradi2g50237, Bradi3g14412, Bradi1g76981, Bradi2g35965, Bradi3g42980, Bradi3g03080, Bradi1g53800, Bradi2g44854, Bradi1g73873, Bradi4g04290, Bradi1g56190, Bradi3g02803, Bradi2g21770, Bradi3g43195, Bradi3g48020, Bradi2g54360, Bradi3g43900, Bradi4g13802, Bradi1g53370, Bradi4g33830,
Bradi3g32860, Bradi2g09095, Bradi1g30835, Bradi1g20150, Bradi4g35680, Bradi3g54896, Bradi1g69725, Bradi4g09982, Bradi4g29400, Bradi2g15640, Bradi2g43362, Bradi1g41780, Bradi2g60350, Bradi1g13750, Bradi2g01270, Bradi4g27470, Bradi1g72718, Bradi2g53650, Bradi2g22967, Bradi4g04113, Bradi2g09850, Bradi2g37521, Bradi5g24300, Bradi1g55420, Bradi2g02503,
Bradi5g15010, Bradi1g34516, Bradi3g18232, Bradi5g13380, Bradi5g14701, Bradi4g14584, Bradi1g54977, Bradi1g50020, Bradi1g44830, Bradi4g39167, Bradi4g33315, Bradi3g29070, Bradi2g36095, Bradi1g69800, Bradi1g21112, Bradi3g07510, Bradi2g16050, Bradi1g66770, Bradi3g31541, Bradi1g63010, Bradi1g60620, Bradi2g61540, Bradi2g10400, Bradi3g00377, Bradi1g71624,
Bradi1g36690, Bradi2g09060, Bradi5g07357, Bradi3g00640, Bradi1g76413, Bradi1g58802, Bradi4g06720, Bradi2g54910, Bradi3g14662, Bradi1g53347, Bradi3g23365, Bradi1g16680, Bradi3g22920, Bradi4g04650, Bradi4g25970, Bradi2g45147, Bradi1g21730, Bradi3g27252, Bradi2g40660, Bradi1g56120, Bradi2g03910, Bradi3g02252, Bradi2g35100, Bradi3g19477, Bradi3g01190,
Bradi1g04561, Bradi4g04120, Bradi2g45420, Bradi4g35920, Bradi4g02873, Bradi3g42390, Bradi2g01550, Bradi2g62760, Bradi5g13053, Bradi1g20660, Bradi3g41850, Bradi3g57700, Bradi4g21601, Bradi1g18720, Bradi1g01320, Bradi1g74877, Bradi2g21317, Bradi3g43120, Bradi2g20123, Bradi1g19370, Bradi2g37410, Bradi3g41330, Bradi4g11347, Bradi2g43350, Bradi1g62850,
Bradi4g37470, Bradi2g17350, Bradi2g53790, Bradi3g55602, Bradi2g36067, Bradi4g23040, Bradi1g63160, Bradi2g26190, Bradi1g77940, Bradi1g72286, Bradi1g62572, Bradi4g38720, Bradi2g44900, Bradi3g19611, Bradi1g62360, Bradi4g17280, Bradi1g59870, Bradi3g06695, Bradi4g06655, Bradi2g39517, Bradi3g60590, Bradi2g58742, Bradi1g00300, Bradi4g25440, Bradi3g41840,
Bradi1g07660, Bradi2g18110, Bradi1g42516, Bradi5g18260, Bradi4g44200, Bradi1g04660, Bradi4g16980, Bradi4g35030, Bradi1g32180, Bradi2g05280, Bradi2g11440, Bradi1g23780, Bradi1g17230, Bradi4g32870, Bradi1g20880, Bradi2g22923, Bradi2g62418, Bradi3g02232, Bradi1g55667, Bradi4g34755, Bradi3g55520, Bradi5g13440, Bradi3g30430, Bradi2g12933, Bradi1g11557,
Bradi4g36507, Bradi1g66896, Bradi5g09430, Bradi3g43192, Bradi5g24775, Bradi1g57293, Bradi5g08220, Bradi1g53620, Bradi1g24320, Bradi2g33460, Bradi3g26377, Bradi1g56530, Bradi3g57130, Bradi5g15705, Bradi1g17460, Bradi5g12820, Bradi3g14270, Bradi4g02700, Bradi4g14891, Bradi3g28890, Bradi2g39160, Bradi2g40110, Bradi2g19572, Bradi4g28230, Bradi4g09390,
Bradi3g27067, Bradi2g60705, Bradi2g01840, Bradi3g19880, Bradi2g53530, Bradi2g55140, Bradi5g03436, Bradi1g57520, Bradi3g31040, Bradi1g10390, Bradi1g18730, Bradi3g06487, Bradi1g77182, Bradi1g06867, Bradi1g07860, Bradi1g30180, Bradi4g11880, Bradi1g12476, Bradi1g77997, Bradi1g72092, Bradi3g11596, Bradi1g77179, Bradi2g17760

Targets with a motif in a conserved element (929):
Bradi1g00210, Bradi1g00213, Bradi1g00678, Bradi1g00750, Bradi1g01021, Bradi1g01110, Bradi1g01160, Bradi1g01520, Bradi1g01541, Bradi1g01570, Bradi1g01580, Bradi1g01600, Bradi1g01890, Bradi1g03270, Bradi1g03800, Bradi1g04140, Bradi1g04245, Bradi1g04250, Bradi1g04550, Bradi1g04760, Bradi1g04772, Bradi1g05290, Bradi1g05550, Bradi1g05655, Bradi1g06160,
Bradi1g06235, Bradi1g06425, Bradi1g06887, Bradi1g07210, Bradi1g07230, Bradi1g07492, Bradi1g07540, Bradi1g08510, Bradi1g08587, Bradi1g09010, Bradi1g09431, Bradi1g09455, Bradi1g09470, Bradi1g09970, Bradi1g09980, Bradi1g09990, Bradi1g10210, Bradi1g10605, Bradi1g10720, Bradi1g11180, Bradi1g11525, Bradi1g11730, Bradi1g11740, Bradi1g12497, Bradi1g12550,
Bradi1g13020, Bradi1g13340, Bradi1g14200, Bradi1g15780, Bradi1g15820, Bradi1g15826, Bradi1g16170, Bradi1g17510, Bradi1g17600, Bradi1g17720, Bradi1g17755, Bradi1g17970, Bradi1g18250, Bradi1g18310, Bradi1g18430, Bradi1g18796, Bradi1g19110, Bradi1g19190, Bradi1g19240, Bradi1g19320, Bradi1g19702, Bradi1g19860, Bradi1g19870, Bradi1g19940, Bradi1g19950,
Bradi1g20290, Bradi1g20570, Bradi1g20715, Bradi1g21018, Bradi1g21190, Bradi1g21221, Bradi1g21555, Bradi1g21630, Bradi1g21720, Bradi1g21907, Bradi1g22020, Bradi1g22060, Bradi1g22510, Bradi1g22525, Bradi1g23350, Bradi1g23630, Bradi1g23960, Bradi1g24030, Bradi1g24220, Bradi1g24325, Bradi1g24450, Bradi1g24796, Bradi1g24835, Bradi1g25420, Bradi1g26980,
Bradi1g27290, Bradi1g27450, Bradi1g27460, Bradi1g27820, Bradi1g28200, Bradi1g28220, Bradi1g28267, Bradi1g28273, Bradi1g28326, Bradi1g28330, Bradi1g28530, Bradi1g29672, Bradi1g30370, Bradi1g30580, Bradi1g30656, Bradi1g31640, Bradi1g31987, Bradi1g32410, Bradi1g32600, Bradi1g33045, Bradi1g33180, Bradi1g33210, Bradi1g33235, Bradi1g33370, Bradi1g33506,
Bradi1g33570, Bradi1g33600, Bradi1g34170, Bradi1g34200, Bradi1g34507, Bradi1g34557, Bradi1g34625, Bradi1g34760, Bradi1g34867, Bradi1g34970, Bradi1g35045, Bradi1g35350, Bradi1g35890, Bradi1g36010, Bradi1g36052, Bradi1g36270, Bradi1g36730, Bradi1g36960, Bradi1g37140, Bradi1g37205, Bradi1g37736, Bradi1g38000, Bradi1g38210, Bradi1g39110, Bradi1g39282,
Bradi1g39950, Bradi1g42030, Bradi1g43430, Bradi1g44015, Bradi1g44270, Bradi1g44307, Bradi1g45290, Bradi1g45361, Bradi1g46410, Bradi1g46415, Bradi1g47557, Bradi1g47696, Bradi1g47945, Bradi1g47970, Bradi1g48020, Bradi1g48110, Bradi1g48140, Bradi1g48230, Bradi1g48275, Bradi1g48278, Bradi1g48311, Bradi1g48910, Bradi1g49130, Bradi1g49270, Bradi1g49663,
Bradi1g49670, Bradi1g49765, Bradi1g49810, Bradi1g49890, Bradi1g49900, Bradi1g49997, Bradi1g50881, Bradi1g51242, Bradi1g51650, Bradi1g52230, Bradi1g52420, Bradi1g52460, Bradi1g52580, Bradi1g53567, Bradi1g53580, Bradi1g54200, Bradi1g54598, Bradi1g54610, Bradi1g54663, Bradi1g54700, Bradi1g54817, Bradi1g54940, Bradi1g55460, Bradi1g55510, Bradi1g55560,
Bradi1g56160, Bradi1g56520, Bradi1g56651, Bradi1g56960, Bradi1g57120, Bradi1g57152, Bradi1g57180, Bradi1g57635, Bradi1g58370, Bradi1g58584, Bradi1g59030, Bradi1g59883, Bradi1g60500, Bradi1g60531, Bradi1g60540, Bradi1g60630, Bradi1g61380, Bradi1g61477, Bradi1g61740, Bradi1g62290, Bradi1g62672, Bradi1g62800, Bradi1g63050, Bradi1g63805, Bradi1g64310,
Bradi1g64740, Bradi1g64927, Bradi1g64940, Bradi1g65000, Bradi1g65060, Bradi1g65400, Bradi1g65680, Bradi1g65725, Bradi1g65870, Bradi1g65925, Bradi1g65930, Bradi1g66040, Bradi1g66167, Bradi1g66177, Bradi1g66455, Bradi1g67467, Bradi1g67590, Bradi1g67670, Bradi1g67700, Bradi1g68516, Bradi1g69320, Bradi1g69500, Bradi1g69780, Bradi1g69820, Bradi1g70030,
Bradi1g70430, Bradi1g71090, Bradi1g71100, Bradi1g71180, Bradi1g72320, Bradi1g72330, Bradi1g72750, Bradi1g73744, Bradi1g73748, Bradi1g73770, Bradi1g73802, Bradi1g73890, Bradi1g73960, Bradi1g74070, Bradi1g74161, Bradi1g74950, Bradi1g75200, Bradi1g75960, Bradi1g76130, Bradi1g76470, Bradi1g76510, Bradi1g76910, Bradi1g77330, Bradi1g77435, Bradi1g77470,
Bradi1g77690, Bradi1g77710, Bradi1g78014, Bradi1g78440, Bradi1g78680, Bradi1g78690, Bradi2g00226, Bradi2g00240, Bradi2g00245, Bradi2g00262, Bradi2g00270, Bradi2g00310, Bradi2g00824, Bradi2g01238, Bradi2g01511, Bradi2g02410, Bradi2g02730, Bradi2g02870, Bradi2g02940, Bradi2g03051, Bradi2g03090, Bradi2g03140, Bradi2g03497, Bradi2g03680, Bradi2g03800,
Bradi2g04117, Bradi2g04280, Bradi2g04390, Bradi2g04397, Bradi2g04460, Bradi2g04471, Bradi2g04520, Bradi2g04622, Bradi2g04628, Bradi2g04631, Bradi2g04950, Bradi2g04960, Bradi2g05250, Bradi2g05420, Bradi2g05705, Bradi2g05710, Bradi2g05720, Bradi2g05850, Bradi2g06190, Bradi2g06200, Bradi2g06250, Bradi2g06436, Bradi2g06450, Bradi2g06460, Bradi2g06730,
Bradi2g06885, Bradi2g07060, Bradi2g07082, Bradi2g07100, Bradi2g07586, Bradi2g07801, Bradi2g07852, Bradi2g08267, Bradi2g08322, Bradi2g08570, Bradi2g08895, Bradi2g08900, Bradi2g08980, Bradi2g09160, Bradi2g09170, Bradi2g09700, Bradi2g09707, Bradi2g09810, Bradi2g10160, Bradi2g10458, Bradi2g10472, Bradi2g10570, Bradi2g11380, Bradi2g11520, Bradi2g11560,
Bradi2g12100, Bradi2g12140, Bradi2g12280, Bradi2g13380, Bradi2g13523, Bradi2g14120, Bradi2g14260, Bradi2g14270, Bradi2g14301, Bradi2g14440, Bradi2g14530, Bradi2g14780, Bradi2g14820, Bradi2g14840, Bradi2g15210, Bradi2g15231, Bradi2g15860, Bradi2g15960, Bradi2g16130, Bradi2g16140, Bradi2g16190, Bradi2g16200, Bradi2g16223, Bradi2g16320, Bradi2g16396,
Bradi2g16402, Bradi2g16780, Bradi2g16920, Bradi2g16970, Bradi2g17192, Bradi2g17240, Bradi2g17310, Bradi2g17360, Bradi2g17591, Bradi2g17620, Bradi2g17790, Bradi2g18020, Bradi2g18280, Bradi2g18290, Bradi2g18330, Bradi2g18561, Bradi2g18650, Bradi2g18717, Bradi2g19207, Bradi2g19250, Bradi2g19430, Bradi2g19550, Bradi2g19620, Bradi2g20170, Bradi2g20893,
Bradi2g21050, Bradi2g21185, Bradi2g21330, Bradi2g22000, Bradi2g22360, Bradi2g22535, Bradi2g22700, Bradi2g22770, Bradi2g22940, Bradi2g23207, Bradi2g23230, Bradi2g23540, Bradi2g23670, Bradi2g23931, Bradi2g24002, Bradi2g24360, Bradi2g24390, Bradi2g24400, Bradi2g24410, Bradi2g24670, Bradi2g24950, Bradi2g25050, Bradi2g25180, Bradi2g25260, Bradi2g25374,
Bradi2g25807, Bradi2g26024, Bradi2g26115, Bradi2g26260, Bradi2g26455, Bradi2g28390, Bradi2g28680, Bradi2g31576, Bradi2g31680, Bradi2g33165, Bradi2g33630, Bradi2g34156, Bradi2g34159, Bradi2g34750, Bradi2g35110, Bradi2g35760, Bradi2g35807, Bradi2g36526, Bradi2g36557, Bradi2g36680, Bradi2g36760, Bradi2g37641, Bradi2g37810, Bradi2g38256, Bradi2g38481,
Bradi2g38737, Bradi2g38870, Bradi2g39641, Bradi2g39695, Bradi2g39890, Bradi2g40046, Bradi2g40170, Bradi2g40600, Bradi2g40677, Bradi2g41150, Bradi2g41210, Bradi2g41240, Bradi2g41495, Bradi2g41660, Bradi2g41915, Bradi2g42210, Bradi2g42471, Bradi2g42480, Bradi2g42523, Bradi2g43760, Bradi2g43770, Bradi2g43890, Bradi2g44240, Bradi2g44286, Bradi2g44510,
Bradi2g44942, Bradi2g45330, Bradi2g45470, Bradi2g45710, Bradi2g45961, Bradi2g46093, Bradi2g46120, Bradi2g46250, Bradi2g46298, Bradi2g46395, Bradi2g46720, Bradi2g46780, Bradi2g46880, Bradi2g46890, Bradi2g47250, Bradi2g47690, Bradi2g48160, Bradi2g48220, Bradi2g48355, Bradi2g48960, Bradi2g49207, Bradi2g49520, Bradi2g49720, Bradi2g49727, Bradi2g49777,
Bradi2g50100, Bradi2g50130, Bradi2g50136, Bradi2g50610, Bradi2g50860, Bradi2g50973, Bradi2g51510, Bradi2g51670, Bradi2g52011, Bradi2g52026, Bradi2g52030, Bradi2g52130, Bradi2g52250, Bradi2g52350, Bradi2g52362, Bradi2g52790, Bradi2g52920, Bradi2g53050, Bradi2g53289, Bradi2g53297, Bradi2g53377, Bradi2g53470, Bradi2g53770, Bradi2g53870, Bradi2g54240,
Bradi2g55040, Bradi2g55292, Bradi2g55320, Bradi2g55417, Bradi2g55710, Bradi2g55750, Bradi2g55770, Bradi2g55807, Bradi2g55892, Bradi2g56470, Bradi2g56990, Bradi2g57010, Bradi2g57470, Bradi2g57630, Bradi2g57697, Bradi2g57952, Bradi2g58195, Bradi2g58241, Bradi2g58277, Bradi2g58310, Bradi2g58390, Bradi2g58710, Bradi2g58912, Bradi2g59191, Bradi2g59335,
Bradi2g59460, Bradi2g60110, Bradi2g60143, Bradi2g60400, Bradi2g60800, Bradi2g60810, Bradi2g61065, Bradi2g61247, Bradi2g61300, Bradi2g61310, Bradi2g61330, Bradi2g61387, Bradi2g61631, Bradi2g61712, Bradi2g61717, Bradi2g61810, Bradi2g61820, Bradi2g61875, Bradi2g61920, Bradi2g61965, Bradi2g62110, Bradi2g62257, Bradi2g62270, Bradi3g00420, Bradi3g00430,
Bradi3g00840, Bradi3g01087, Bradi3g01412, Bradi3g01560, Bradi3g01667, Bradi3g01817, Bradi3g01980, Bradi3g02487, Bradi3g02497, Bradi3g02606, Bradi3g02710, Bradi3g02890, Bradi3g02900, Bradi3g03140, Bradi3g03680, Bradi3g03690, Bradi3g03886, Bradi3g04015, Bradi3g04480, Bradi3g04705, Bradi3g04947, Bradi3g05480, Bradi3g06680, Bradi3g06745, Bradi3g06860,
Bradi3g07170, Bradi3g08370, Bradi3g08380, Bradi3g08710, Bradi3g08715, Bradi3g08900, Bradi3g09330, Bradi3g09560, Bradi3g11130, Bradi3g12720, Bradi3g12940, Bradi3g12950, Bradi3g13090, Bradi3g13540, Bradi3g13580, Bradi3g13585, Bradi3g13615, Bradi3g13715, Bradi3g13800, Bradi3g13810, Bradi3g14165, Bradi3g14340, Bradi3g14781, Bradi3g15905, Bradi3g16135,
Bradi3g16427, Bradi3g17140, Bradi3g17147, Bradi3g17960, Bradi3g18061, Bradi3g18440, Bradi3g19060, Bradi3g19070, Bradi3g19077, Bradi3g19310, Bradi3g19520, Bradi3g19530, Bradi3g19861, Bradi3g20590, Bradi3g20610, Bradi3g21500, Bradi3g21661, Bradi3g22370, Bradi3g22733, Bradi3g24667, Bradi3g26385, Bradi3g26741, Bradi3g26980, Bradi3g27370, Bradi3g27420,
Bradi3g27690, Bradi3g27775, Bradi3g28598, Bradi3g29060, Bradi3g29181, Bradi3g29504, Bradi3g29917, Bradi3g30156, Bradi3g30165, Bradi3g30440, Bradi3g30610, Bradi3g30690, Bradi3g30780, Bradi3g31115, Bradi3g32080, Bradi3g32220, Bradi3g32441, Bradi3g32497, Bradi3g32610, Bradi3g32931, Bradi3g33100, Bradi3g33350, Bradi3g33377, Bradi3g33390, Bradi3g33470,
Bradi3g33490, Bradi3g33570, Bradi3g33920, Bradi3g34580, Bradi3g35891, Bradi3g36020, Bradi3g36437, Bradi3g36450, Bradi3g36520, Bradi3g37060, Bradi3g37580, Bradi3g37630, Bradi3g37900, Bradi3g37906, Bradi3g37967, Bradi3g38200, Bradi3g38430, Bradi3g39370, Bradi3g40392, Bradi3g40395, Bradi3g40907, Bradi3g41190, Bradi3g41230, Bradi3g41530, Bradi3g41590,
Bradi3g41834, Bradi3g42440, Bradi3g42610, Bradi3g42720, Bradi3g43300, Bradi3g43475, Bradi3g44120, Bradi3g44130, Bradi3g44590, Bradi3g45450, Bradi3g45900, Bradi3g45977, Bradi3g46470, Bradi3g46570, Bradi3g47027, Bradi3g47190, Bradi3g48840, Bradi3g48870, Bradi3g49197, Bradi3g49370, Bradi3g49467, Bradi3g49480, Bradi3g49500, Bradi3g49870, Bradi3g50240,
Bradi3g51000, Bradi3g51437, Bradi3g51577, Bradi3g52670, Bradi3g52847, Bradi3g53130, Bradi3g53490, Bradi3g53720, Bradi3g54377, Bradi3g54475, Bradi3g54500, Bradi3g54980, Bradi3g55080, Bradi3g55160, Bradi3g55330, Bradi3g55340, Bradi3g56129, Bradi3g56801, Bradi3g56870, Bradi3g57260, Bradi3g57657, Bradi3g57820, Bradi3g59790, Bradi3g59795, Bradi3g59800,
Bradi3g59870, Bradi3g60027, Bradi3g60080, Bradi3g60483, Bradi3g60628, Bradi3g60640, Bradi3g60710, Bradi3g60720, Bradi4g00450, Bradi4g00510, Bradi4g00590, Bradi4g01250, Bradi4g01290, Bradi4g01620, Bradi4g02240, Bradi4g02430, Bradi4g02940, Bradi4g03107, Bradi4g03810, Bradi4g03820, Bradi4g04315, Bradi4g04560, Bradi4g04725, Bradi4g05469, Bradi4g05560,
Bradi4g05570, Bradi4g06017, Bradi4g06047, Bradi4g06137, Bradi4g06376, Bradi4g06710, Bradi4g06850, Bradi4g06960, Bradi4g06970, Bradi4g07330, Bradi4g07390, Bradi4g07451, Bradi4g07854, Bradi4g08070, Bradi4g08097, Bradi4g08400, Bradi4g10101, Bradi4g10280, Bradi4g10450, Bradi4g11080, Bradi4g11470, Bradi4g12087, Bradi4g12360, Bradi4g13431, Bradi4g13740,
Bradi4g13750, Bradi4g13798, Bradi4g14881, Bradi4g16230, Bradi4g19110, Bradi4g20520, Bradi4g20542, Bradi4g20547, Bradi4g24287, Bradi4g24770, Bradi4g25165, Bradi4g25482, Bradi4g25717, Bradi4g25990, Bradi4g26487, Bradi4g26560, Bradi4g26655, Bradi4g26776, Bradi4g28905, Bradi4g28910, Bradi4g28930, Bradi4g28940, Bradi4g29370, Bradi4g29920, Bradi4g30070,
Bradi4g30140, Bradi4g30170, Bradi4g30892, Bradi4g31158, Bradi4g31508, Bradi4g32010, Bradi4g32090, Bradi4g32230, Bradi4g32315, Bradi4g32720, Bradi4g32751, Bradi4g32840, Bradi4g33690, Bradi4g34637, Bradi4g34656, Bradi4g35110, Bradi4g35590, Bradi4g35690, Bradi4g35740, Bradi4g36580, Bradi4g37550, Bradi4g37930, Bradi4g38363, Bradi4g38580, Bradi4g38591,
Bradi4g38770, Bradi4g38822, Bradi4g39381, Bradi4g39987, Bradi4g40040, Bradi4g40550, Bradi4g40990, Bradi4g41021, Bradi4g41070, Bradi4g41180, Bradi4g41597, Bradi4g41610, Bradi4g41900, Bradi4g42040, Bradi4g42210, Bradi4g42330, Bradi4g43920, Bradi4g43950, Bradi4g44325, Bradi4g44490, Bradi4g44770, Bradi4g45254, Bradi4g45380, Bradi5g00478, Bradi5g01880,
Bradi5g02322, Bradi5g02340, Bradi5g02957, Bradi5g03086, Bradi5g08320, Bradi5g08591, Bradi5g08970, Bradi5g09230, Bradi5g10404, Bradi5g10416, Bradi5g10630, Bradi5g10815, Bradi5g11810, Bradi5g11860, Bradi5g12055, Bradi5g12063, Bradi5g12067, Bradi5g12704, Bradi5g12865, Bradi5g13230, Bradi5g13790, Bradi5g13800, Bradi5g13870, Bradi5g13880, Bradi5g15167,
Bradi5g16330, Bradi5g16360, Bradi5g16530, Bradi5g17290, Bradi5g18680, Bradi5g19060, Bradi5g19840, Bradi5g20210, Bradi5g20330, Bradi5g20425, Bradi5g20520, Bradi5g20670, Bradi5g20810, Bradi5g21080, Bradi5g21850, Bradi5g23210, Bradi5g23280, Bradi5g23330, Bradi5g23437, Bradi5g23450, Bradi5g23520, Bradi5g23667, Bradi5g24415, Bradi5g24420, Bradi5g25070,
Bradi5g25291, Bradi5g25467, Bradi5g26861, Bradi5g27053
